Pyruvate fermentation to lactate in Gordonibacter pamelaeae 7-10-1-b

Class: Fermentation. Proteins placed by automatic annotation (unreviewed entries).

Sub-pathway: (S)-lactate from pyruvate
Step 1 of 1: L-lactate dehydrogenase (EC 1.1.1.27). Genes: ldh (GPA_06890, D6E759)
  (S)-lactate + NAD(+) = pyruvate + NADH + H(+) [RHEA:23444]
